One subsystem of EMBL GEMs Thalassospira xiamenensis M 5 DSM 17429, a genome-scale metabolic model of Thalassospira xiamenensis M 5 DSM 17429: 56 reactions and 30 genes.
The model file names no subsystems; reactions are grouped by the subsystem or pathway that their identifiers have in BiGG, VMH, KEGG or MetaCyc, so a group may be only a fragment of its pathway.

1. Acyl-CoA dehydrogenase (butanoyl-CoA), EC 1.3.99.3
   Butanoyl-CoA + Flavin adenine dinucleotide oxidized <-> Crotonoyl-CoA + Flavin adenine dinucleotide reduced  (cytosol)
   Genes: WP_007088654.1 or WP_007088813.1 or WP_007089517.1 or WP_007090661.1

2. 3-hydroxyacyl-CoA dehydratase (3-hydroxybutanoyl-CoA), EC 4.2.1.55
   (S)-3-Hydroxybutanoyl-CoA <-> Crotonoyl-CoA + H2O  (cytosol)
   Genes: WP_007088336.1 or WP_007088652.1 or WP_007090667.1 or WP_007090924.1 or WP_007091641.1

3. Acyl-CoA dehydrogenase (hexanoyl-CoA), EC 1.3.99.3
   Flavin adenine dinucleotide oxidized + Hexanoyl-CoA (n-C6:0CoA) <-> Flavin adenine dinucleotide reduced + Trans-Hex-2-enoyl-CoA  (cytosol)
   Genes: WP_007088654.1 or WP_007088813.1 or WP_007089517.1 or WP_007090661.1

4. 3-hydroxyacyl-CoA dehydratase (3-hydroxyhexanoyl-CoA), EC 4.2.1.74
   (S)-3-Hydroxyhexanoyl-CoA <-> H2O + Trans-Hex-2-enoyl-CoA  (cytosol)
   Genes: WP_007088336.1 or WP_007088652.1 or WP_007090924.1 or WP_007091641.1

5. Acyl-CoA dehydrogenase (octanoyl-CoA), EC 1.3.99.3
   Flavin adenine dinucleotide oxidized + Octanoyl-CoA (n-C8:0CoA) <-> Flavin adenine dinucleotide reduced + Trans-Oct-2-enoyl-CoA  (cytosol)
   Genes: WP_007088654.1 or WP_007089517.1 or WP_007090661.1

6. 3-hydroxyacyl-CoA dehydratase (3-hydroxyoctanoyl-CoA), EC 4.2.1.74
   (S)-3-Hydroxyoctanoyl-CoA <-> H2O + Trans-Oct-2-enoyl-CoA  (cytosol)
   Genes: WP_007088336.1 or WP_007088652.1 or WP_007090924.1 or WP_007091641.1

7. Acyl-CoA dehydrogenase (dodecanoyl-CoA), EC 1.3.99.3
   Dodecanoyl-CoA (n-C12:0CoA) + Flavin adenine dinucleotide oxidized -> Trans-Dodec-2-enoyl-CoA + Flavin adenine dinucleotide reduced  (cytosol)
   Genes: WP_007088654.1 or WP_007089517.1 or WP_007090661.1

8. 3-hydroxyacyl-CoA dehydratase (3-hydroxydodecanoyl-CoA), EC 4.2.1.74
   (S)-3-Hydroxydodecanoyl-CoA <-> Trans-Dodec-2-enoyl-CoA + H2O  (cytosol)
   Genes: WP_007088336.1 or WP_007088652.1 or WP_007090924.1 or WP_007091641.1

9. Acyl-CoA dehydrogenase (tetradecanoyl-CoA), EC 1.3.99.3
   Flavin adenine dinucleotide oxidized + Tetradecanoyl-CoA (n-C14:0CoA) <-> Flavin adenine dinucleotide reduced + Trans-Tetradec-2-enoyl-CoA  (cytosol)
   Genes: WP_007088654.1 or WP_007089517.1 or WP_007090661.1

10. 3-cis-2-trans-enoyl-CoA isomerase, EC 5.3.3.8
   Tetradecenoyl-CoA (n-C14:1CoA) <-> Trans-Tetradec-2-enoyl-CoA  (cytosol)
   Genes: WP_007088652.1 or WP_007088804.1 or WP_007090924.1 or WP_007091641.1

11. 3-hydroxyacyl-CoA dehydratase (3-hydroxytetradecanoyl-CoA), EC 4.2.1.74
   (S)-3-Hydroxytetradecanoyl-CoA <-> H2O + Trans-Tetradec-2-enoyl-CoA  (cytosol)
   Genes: WP_007088336.1 or WP_007088652.1 or WP_007090924.1 or WP_007091641.1

12. Acyl-CoA dehydrogenase (octadecanoyl-CoA)
   Flavin adenine dinucleotide oxidized + Stearoyl-CoA (n-C18:0CoA) <-> Flavin adenine dinucleotide reduced + Trans-Octadec-2-enoyl-CoA  (cytosol)
   Genes: WP_007088654.1 or WP_007089517.1 or WP_007090661.1

13. 3-cis-2-trans-enoyl-CoA isomerase, EC 5.3.3.8
   Octadecenoyl-CoA (n-C18:1CoA) <-> Trans-Octadec-2-enoyl-CoA  (cytosol)
   Genes: WP_007088652.1 or WP_007088804.1 or WP_007090924.1 or WP_007091641.1

14. 3-hydroxyacyl-CoA dehydratase (3-hydroxyoctadecanoyl-CoA), EC 4.2.1.134
   (S)-3-Hydroxyoctadecanoyl-CoA <-> H2O + Trans-Octadec-2-enoyl-CoA  (cytosol)
   Genes: WP_007088652.1 or WP_007090924.1 or WP_007091641.1

15. 3-cis-2-trans-enoyl-CoA isomerase, EC 5.3.3.8
   Hexadecenoyl-CoA (n-C16:1CoA) <-> Trans-Hexadec-2-enoyl-CoA  (cytosol)
   Genes: WP_007088652.1 or WP_007088804.1 or WP_007090924.1 or WP_007091641.1

16. Acyl-CoA dehydrogenase (hexadecanoyl-CoA), EC 1.3.99.3
   Flavin adenine dinucleotide oxidized + Palmitoyl-CoA (n-C16:0CoA) <-> Flavin adenine dinucleotide reduced + Trans-Hexadec-2-enoyl-CoA  (cytosol)
   Genes: WP_007088654.1 or WP_007089517.1 or WP_007090661.1

17. 3-hydroxyacyl-CoA dehydratase (3-hydroxyhexadecanoyl-CoA), EC 4.2.1.74
   (S)-3-Hydroxyhexadecanoyl-CoA <-> H2O + Trans-Hexadec-2-enoyl-CoA  (cytosol)
   Genes: WP_007088336.1 or WP_007088652.1 or WP_007090924.1 or WP_007091641.1

18. Acetyl-CoA C-acetyltransferase, EC 2.3.1.9
   2 Acetyl-CoA <-> Acetoacetyl-CoA + Coenzyme A  (cytosol)
   Genes: WP_007088656.1 or WP_007089324.1 or WP_007090126.1

19. 3-hydroxyacyl-CoA dehydrogenase (acetoacetyl-CoA), EC 1.1.1.35
   Acetoacetyl-CoA + H+ + Nicotinamide adenine dinucleotide - reduced <-> (S)-3-Hydroxybutanoyl-CoA + Nicotinamide adenine dinucleotide  (cytosol)
   Genes: WP_007092020.1

20. 3-hydroxyacyl-CoA dehydrogenase (acetoacetyl-CoA), EC 1.1.1.35
   (S)-3-Hydroxybutanoyl-CoA + Nicotinamide adenine dinucleotide -> Acetoacetyl-CoA + H+ + Nicotinamide adenine dinucleotide - reduced  (cytosol)
   Genes: WP_007088790.1 or WP_007088804.1 or WP_007090667.1

21. 3-ketoacyl-CoA thiolase, EC 2.3.1.9
   Acetoacetyl-CoA + Coenzyme A -> 2 Acetyl-CoA  (cytosol)
   Genes: WP_007088809.1

22. Acetyl-CoA C-acyltransferase (butanoyl-CoA) (r), EC 2.3.1.9
   Acetyl-CoA + Butanoyl-CoA <-> 3-Oxohexanoyl-CoA + Coenzyme A  (cytosol)
   Genes: WP_007088656.1

23. 3-hydroxyacyl-CoA dehydrogenase (3-oxohexanoyl-CoA), EC 1.1.1.35
   3-Oxohexanoyl-CoA + H+ + Nicotinamide adenine dinucleotide - reduced <-> (S)-3-Hydroxyhexanoyl-CoA + Nicotinamide adenine dinucleotide  (cytosol)
   Genes: WP_007088655.1 or WP_007092020.1

24. 3-hydroxyacyl-CoA dehydrogenase (3-oxohexanoyl-CoA), EC 1.1.1.35
   (S)-3-Hydroxyhexanoyl-CoA + Nicotinamide adenine dinucleotide -> 3-Oxohexanoyl-CoA + H+ + Nicotinamide adenine dinucleotide - reduced  (cytosol)
   Genes: WP_007088790.1 or WP_007088804.1

25. Acetyl-CoA C-acyltransferase (hexanoyl-CoA) (r), EC 2.3.1.9
   Acetyl-CoA + Hexanoyl-CoA (n-C6:0CoA) <-> 3-Oxooctanoyl-CoA + Coenzyme A  (cytosol)
   Genes: WP_007088656.1

26. 3-hydroxyacyl-CoA dehydrogenase (3-oxooctanoyl-CoA), EC 1.1.1.35
   3-Oxooctanoyl-CoA + H+ + Nicotinamide adenine dinucleotide - reduced <-> (S)-3-Hydroxyoctanoyl-CoA + Nicotinamide adenine dinucleotide  (cytosol)
   Genes: WP_007088655.1 or WP_007092020.1

27. 3-hydroxyacyl-CoA dehydrogenase (3-oxooctanoyl-CoA), EC 1.1.1.35
   (S)-3-Hydroxyoctanoyl-CoA + Nicotinamide adenine dinucleotide -> 3-Oxooctanoyl-CoA + H+ + Nicotinamide adenine dinucleotide - reduced  (cytosol)
   Genes: WP_007088790.1 or WP_007088804.1

28. Acetyl-CoA C-acyltransferase (octanoyl-CoA) (r), EC 2.3.1.9
   Acetyl-CoA + Octanoyl-CoA (n-C8:0CoA) <-> 3-Oxodecanoyl-CoA + Coenzyme A  (cytosol)
   Genes: WP_007088656.1

29. 3-hydroxyacyl-CoA dehydrogenase (3-oxodecanoyl-CoA), EC 1.1.1.35
   3-Oxodecanoyl-CoA + H+ + Nicotinamide adenine dinucleotide - reduced <-> (S)-3-Hydroxydecanoyl-CoA + Nicotinamide adenine dinucleotide  (cytosol)
   Genes: WP_007088655.1 or WP_007092020.1

30. 3-hydroxyacyl-CoA dehydratase (3-hydroxydecanoyl-CoA), EC 4.2.1.74
   (S)-3-Hydroxydecanoyl-CoA <-> Trans-Dec-2-enoyl-CoA + H2O  (cytosol)
   Genes: WP_007088336.1 or WP_007088652.1 or WP_007090924.1 or WP_007091641.1

31. Acyl-CoA dehydrogenase (decanoyl-CoA), EC 1.3.99.3
   Decanoyl-CoA (n-C10:0CoA) + Flavin adenine dinucleotide oxidized <-> Trans-Dec-2-enoyl-CoA + Flavin adenine dinucleotide reduced  (cytosol)
   Genes: WP_007088654.1 or WP_007089517.1 or WP_007090661.1

32. 3-hydroxyacyl-CoA dehydrogenase (3-oxodecanoyl-CoA), EC 1.1.1.35
   (S)-3-Hydroxydecanoyl-CoA + Nicotinamide adenine dinucleotide -> 3-Oxodecanoyl-CoA + H+ + Nicotinamide adenine dinucleotide - reduced  (cytosol)
   Genes: WP_007088790.1 or WP_007088804.1

33. Acetyl-CoA C-acyltransferase (dodecanoyl-CoA) (r), EC 2.3.1.9
   Acetyl-CoA + Dodecanoyl-CoA (n-C12:0CoA) <-> 3-Oxotetradecanoyl-CoA + Coenzyme A  (cytosol)
   Genes: WP_007088656.1

34. 3-hydroxyacyl-CoA dehydrogenase (3-oxotetradecanoyl-CoA), EC 1.1.1.35
   3-Oxotetradecanoyl-CoA + H+ + Nicotinamide adenine dinucleotide - reduced <-> (S)-3-Hydroxytetradecanoyl-CoA + Nicotinamide adenine dinucleotide  (cytosol)
   Genes: WP_007088655.1 or WP_007092020.1

35. 3-hydroxyacyl-CoA dehydrogenase (3-oxotetradecanoyl-CoA), EC 1.1.1.35
   (S)-3-Hydroxytetradecanoyl-CoA + Nicotinamide adenine dinucleotide -> 3-Oxotetradecanoyl-CoA + H+ + Nicotinamide adenine dinucleotide - reduced  (cytosol)
   Genes: WP_007088790.1 or WP_007088804.1

36. Acetyl-CoA C-acyltransferase (tetradecanoyl-CoA) (r), EC 2.3.1.9
   Acetyl-CoA + Tetradecanoyl-CoA (n-C14:0CoA) <-> 3-Oxohexadecanoyl-CoA + Coenzyme A  (cytosol)
   Genes: WP_007088656.1

37. 3-hydroxyacyl-CoA dehydrogenase (3-oxohexadecanoyl-CoA), EC 1.1.1.35
   3-Oxohexadecanoyl-CoA + H+ + Nicotinamide adenine dinucleotide - reduced <-> (S)-3-Hydroxyhexadecanoyl-CoA + Nicotinamide adenine dinucleotide  (cytosol)
   Genes: WP_007088655.1 or WP_007092020.1

38. 3-hydroxyacyl-CoA dehydrogenase (3-oxohexadecanoyl-CoA), EC 1.1.1.35
   (S)-3-Hydroxyhexadecanoyl-CoA + Nicotinamide adenine dinucleotide -> 3-Oxohexadecanoyl-CoA + H+ + Nicotinamide adenine dinucleotide - reduced  (cytosol)
   Genes: WP_007088790.1 or WP_007088804.1

39. Acetyl-CoA acyltransferase (hexadecanoyl-CoA), (r)
   3-Oxooctadecanoyl-CoA + Coenzyme A <-> Acetyl-CoA + Palmitoyl-CoA (n-C16:0CoA)  (cytosol)

40. Acetyl-CoA carboxylase, EC 6.4.1.2
   Acetyl-CoA + ATP + Bicarbonate -> ADP + H+ + Malonyl-CoA + Phosphate  (cytosol)
   Genes: WP_007088593.1 and WP_007088932.1 and WP_007090289.1 and WP_007090290.1

41. Malonyl-CoA-ACP transacylase, EC 2.3.1.86
   Acyl carrier protein + Malonyl-CoA <-> Coenzyme A + Malonyl-[acyl-carrier protein]  (cytosol)
   Genes: WP_007090353.1 or (WP_007090351.1 and WP_007090353.1)

42. Fatty acid biosynthesis (n-C12:0)
   Acetoacetyl-ACP + 14 H+ + 4 Malonyl-[acyl-carrier protein] + 10 Nicotinamide adenine dinucleotide phosphate - reduced -> 4 Acyl carrier protein + 4 CO2 + Dodecanoyl-ACP (n-C12:0ACP) + 5 H2O + 10 Nicotinamide adenine dinucleotide phosphate  (cytosol)
   Genes: WP_007089442.1 and WP_007090350.1 and WP_007090352.1 and WP_007090890.1

43. Acetyl-CoA ACP transacylase, EC 2.3.1.86
   Acyl carrier protein + Acetyl-CoA <-> Acetyl-ACP + Coenzyme A  (cytosol)
   Genes: WP_007089541.1 or WP_007090350.1 or WP_007090647.1 or (WP_007089541.1 and WP_007090351.1)

44. Beta-ketoacyl-ACP synthase, EC 2.3.1.86
   Acetyl-ACP + H+ + Malonyl-[acyl-carrier protein] -> Acyl carrier protein + Acetoacetyl-ACP + CO2  (cytosol)
   Genes: WP_007089541.1 or WP_007090350.1 or WP_007090647.1

45. Fatty acid biosynthesis (n-C14:0)
   Acetoacetyl-ACP + 17 H+ + 5 Malonyl-[acyl-carrier protein] + 12 Nicotinamide adenine dinucleotide phosphate - reduced -> 5 Acyl carrier protein + 5 CO2 + 6 H2O + Myristoyl-ACP (n-C14:0ACP) + 12 Nicotinamide adenine dinucleotide phosphate  (cytosol)
   Genes: WP_007089442.1 and WP_007090350.1 and WP_007090352.1 and WP_007090890.1

46. Fatty acid biosynthesis (n-C16:0)
   Acetoacetyl-ACP + 20 H+ + 6 Malonyl-[acyl-carrier protein] + 14 Nicotinamide adenine dinucleotide phosphate - reduced -> 6 Acyl carrier protein + 6 CO2 + 7 H2O + 14 Nicotinamide adenine dinucleotide phosphate + Palmitoyl-ACP (n-C16:0ACP)  (cytosol)
   Genes: WP_007089442.1 and WP_007090350.1 and WP_007090352.1 and WP_007090890.1

47. 3-hydroxy-myristoyl-ACP synthesis
   Dodecanoyl-ACP (n-C12:0ACP) + 2 H+ + Malonyl-[acyl-carrier protein] + Nicotinamide adenine dinucleotide phosphate - reduced -> (R)-3-Hydroxytetradecanoyl-[acyl-carrier protein] + Acyl carrier protein + CO2 + Nicotinamide adenine dinucleotide phosphate  (cytosol)
   Genes: WP_007090350.1 and WP_007090352.1

48. Beta-ketoacyl-ACP synthase (2), EC 2.3.1.180
   Acetyl-CoA + H+ + Malonyl-[acyl-carrier protein] -> Acetoacetyl-ACP + CO2 + Coenzyme A  (cytosol)
   Genes: WP_007089541.1 or WP_007090350.1 or WP_007090647.1

49. Malonyl-ACP decarboxylase, EC 4.1.1.87
   H+ + Malonyl-[acyl-carrier protein] -> Acetyl-ACP + CO2  (cytosol)
   Genes: WP_007089541.1 or WP_007090350.1 or WP_007090647.1

50. Acetyl-CoA C-acyltransferase (decanoyl-CoA) (r), EC 2.3.1.9
   3-Oxododecanoyl-CoA + Coenzyme A -> Acetyl-CoA + Decanoyl-CoA (n-C10:0CoA)  (cytosol)
   Genes: WP_007088656.1

51. CDP-Diacylglycerol pyrophostatase (Ecoli)
   H2O + 0.02 CDPdiacylglycerol (E coli) -> CMP + 2 H+ + 0.02 Phosphatidate (E.coli)  (cytosol)

52. CDP-Diacylglycerol synthetase (Ecoli)
   CTP + H+ + 0.02 Phosphatidate (E.coli) <-> Diphosphate + 0.02 CDPdiacylglycerol (E coli)  (cytosol)
   Genes: WP_007089436.1

53. 3-hydroxyacyl-CoA dehydrogenase (3-oxododecanoyl-CoA), EC 1.1.1.35
   3-Oxododecanoyl-CoA + H+ + Nicotinamide adenine dinucleotide - reduced <-> (S)-3-Hydroxydodecanoyl-CoA + Nicotinamide adenine dinucleotide  (cytosol)
   Genes: WP_007088655.1 or WP_007092020.1

54. 3-hydroxyacyl-CoA dehydrogenase (3-oxododecanoyl-CoA), EC 1.1.1.35
   (S)-3-Hydroxydodecanoyl-CoA + Nicotinamide adenine dinucleotide -> 3-Oxododecanoyl-CoA + H+ + Nicotinamide adenine dinucleotide - reduced  (cytosol)
   Genes: WP_007088790.1 or WP_007088804.1

55. 3-hydroxyacyl-CoA dehydrogenase (3-oxooctadecanoyl-CoA), peroxisomal, EC 1.1.1.35
   3-Oxooctadecanoyl-CoA + H+ + Nicotinamide adenine dinucleotide - reduced <-> (S)-3-Hydroxyoctadecanoyl-CoA + Nicotinamide adenine dinucleotide  (cytosol)
   Genes: WP_007092020.1

56. 3-hydroxyacyl-CoA dehydrogenase (3-oxooctadecanoyl-CoA), EC 1.1.1.35
   (S)-3-Hydroxyoctadecanoyl-CoA + Nicotinamide adenine dinucleotide -> 3-Oxooctadecanoyl-CoA + H+ + Nicotinamide adenine dinucleotide - reduced  (cytosol)
   Genes: WP_007088804.1

Subsystem: Membrane Lipid Metabolism